Organism: Caballeronia telluris. Proteins placed by automatic annotation (unreviewed entries).

Member: apolipoprotein N-acyltransferase (EC 2.3.1.269). Genes: lnt (AWB66_03704, A0A158J365)
  N-terminal S-1,2-diacyl-sn-glyceryl-L-cysteinyl-[lipoprotein] + a glycerophospholipid = N-acyl-S-1,2-diacyl-sn-glyceryl-L-cysteinyl-[lipoprotein] + a 2-acyl-sn-glycero-3-phospholipid + H(+) [RHEA:48228]

Pathway: lipoprotein biosynthesis (N-acyl transfer) (protein modification) in Caballeronia telluris.
